# Enzyme classification > EC_3 hydrolases > EC_3.4 hydrolase acting on peptide bond (peptidase)

Organism: Lactuca sativa
Source: MapMan bin assignment (PLAZA 5.0)

Genes assigned to this bin (47):
Lsat_1_v5_gn_0_45000, Lsat_1_v5_gn_5_67880, Lsat_1_v5_gn_0_16801, Lsat_1_v5_gn_2_30661, Lsat_1_v5_gn_1_20800, Lsat_1_v5_gn_2_136400, Lsat_1_v5_gn_8_63700, Lsat_1_v5_gn_4_36480, Lsat_1_v5_gn_4_23800, Lsat_1_v5_gn_0_17861, Lsat_1_v5_gn_2_26300, Lsat_1_v5_gn_5_176741, Lsat_1_v5_gn_3_79360, Lsat_1_v5_gn_6_73040, Lsat_1_v5_gn_1_22400, Lsat_1_v5_gn_3_90641, Lsat_1_v5_gn_3_69121, Lsat_1_v5_gn_1_28700, Lsat_1_v5_gn_5_83661, Lsat_1_v5_gn_0_32500, Lsat_1_v5_gn_9_91740, Lsat_1_v5_gn_5_67900, Lsat_1_v5_gn_5_81800, Lsat_1_v5_gn_9_46621, Lsat_1_v5_gn_1_117841,
Lsat_1_v5_gn_8_139980, Lsat_1_v5_gn_3_119040, Lsat_1_v5_gn_8_156200, Lsat_1_v5_gn_3_3641, Lsat_1_v5_gn_4_15661, Lsat_1_v5_gn_3_130181, Lsat_1_v5_gn_8_28160, Lsat_1_v5_gn_5_58841, Lsat_1_v5_gn_4_61161, Lsat_1_v5_gn_3_101000, Lsat_1_v5_gn_1_28661, Lsat_1_v5_gn_4_59200, Lsat_1_v5_gn_4_28280, Lsat_1_v5_gn_0_16701, Lsat_1_v5_gn_3_132480, Lsat_1_v5_gn_3_52301, Lsat_1_v5_gn_2_127761, Lsat_1_v5_gn_8_63680, Lsat_1_v5_gn_7_24101, Lsat_1_v5_gn_5_50301, Lsat_1_v5_gn_9_86101, Lsat_1_v5_gn_6_15761

Identifier: 50.3.4
Parent bin: Enzyme classification > EC_3 hydrolases
